MapMan bin: Carbohydrate metabolism > nucleotide sugar biosynthesis > UDP-N-acetylglucosamine biosynthesis > de novo biosynthesis > UDP-N-acetylglucosamine pyrophosphorylase
Species: Petunia axillaris
Database: MapMan bin assignment (PLAZA 5.0)
Identifier: 3.13.9.1.4
Parent bin: Carbohydrate metabolism > nucleotide sugar biosynthesis > UDP-N-acetylglucosamine biosynthesis > de novo biosynthesis

Genes assigned to this bin (1):
- Peaxi162Scf00199g00517
